Chlorophyll biosynthesis in Yoonia vestfoldensis SKA53

Class: Porphyrin-containing compound metabolism. Proteins placed by automatic annotation (unreviewed entries).

Member: magnesium-protoporphyrin IX monomethyl ester (oxidative) cyclase (EC 1.14.13.81). Genes: acsF (SKA53_12078, A3V2J0)
  Mg-protoporphyrin IX 13-monomethyl ester + 3 NADPH + 3 O2 + 2 H(+) = 3,8-divinyl protochlorophyllide a + 3 NADP(+) + 5 H2O [RHEA:33235]
